Organism: Mus musculus (translated from human by orthology)

Regulation collected from pathway and interaction resources:
Traf6 (TNF receptor-associated factor 6) activates [this gene product] [BioGRID, HPRD, KEGG, KEGG-MEDICUS, Macrophage, SPIKE, Wang; PMID 32494619, 15665823, 18824541, 19786094]
Ikbkb activates [this gene product] [PhosphoSite, RLIMS-P, SIGNOR, Sparser, iPTMnet; PMID 18836453, 25326418, 25326420]
Tbk1 (Serine/threonine-protein kinase TBK1) activates [this gene product] [HPRD, InnateDB, PhosphoPoint, PhosphoSite, SIGNOR, Wang, dbPTM, iPTMnet; PMID 15556946, 15695821, 22412986]
Ikbke (Inhibitor of nuclear factor kappa-B kinase subunit epsilon) acts on [this gene product] [HPRD, PhosphoPoint; PMID 15556946, 15695821]
Lyn (Tyrosine-protein kinase Lyn) inhibits [this gene product] [PhosphoSite, REACH, SIGNOR, Sparser; PMID 27521268, 30515152]
Chuk inhibits (majority of sources) or activates [this gene product] [SIGNOR, SPIKE, Wang; PMID 19786094]
Irf4 (Interferon regulatory factor 4) inhibits [this gene product] [SIGNOR; PMID 22378047]
Myc (Myc proto-oncogene protein) inhibits [this gene product] [SPIKE; PMID 17093053]
Ripk2 (Receptor-interacting serine/threonine-protein kinase 2) activates [this gene product] [SIGNOR, iPTMnet; PMID 22412986]
Tp53 (Cellular tumor antigen p53) activates [this gene product] [SPIKE, Wang; PMID 18431400]
Signalling regulators without a cited paper, each activates [this gene product]: Stk16 [Wang]
Tp53 (Cellular tumor antigen p53) induces transcription of [this gene product] [DoRothEA-reviews, ExTRI, GEREDB, DoRothEA confidence A; PMID 11973653, 20507321, 18431400]
Irf3 (Interferon regulatory factor 3) induces transcription of [this gene product] [TRRUST, DoRothEA confidence D; PMID 20483755]
Sp1 induces transcription of [this gene product] [TRRUST, DoRothEA confidence D; PMID 20127100]
Stat5a (Signal transducer and activator of transcription 5A) induces transcription of [this gene product] [SIGNOR; PMID 25506346]
Phosphorylation at Ser157 by Tbk1 [SIGNOR; PMID 22412986]
Phosphorylation at Thr292 by Tbk1 [SIGNOR; PMID 22412986]
Phosphorylation at Tyr334 by Lyn [PhosphoSite, REACH, SIGNOR, Sparser; PMID 30515152, 27521268]
Phosphorylation at Ser434 by Ripk2 [SIGNOR; PMID 22412986]
Phosphorylation at Ser436 by Ripk2 [SIGNOR; PMID 22412986]
Phosphorylation at Ser445 by Ikbkb [SIGNOR; PMID 25326420]; Ripk2 [SIGNOR; PMID 22412986]
Binding partners, no direction known: Azi2 [KEGG]; Crebbp [DIP, HINT, IntAct, Lit-BM-17; PMID 18836453, 20935208]; Hgf [KEGG]; Irf3 [HPRD, InnateDB, Macrophage, SPIKE; PMID 11303025, 12138184, 12600985, 16189514]; [this gene product] [BioGRID, DIP, ELM, HPRD, InnateDB, IntAct, Lit-BM-17; PMID 18836453, 12138184, 15556946, 16751392, 19430534, 19786094]; Irf7 [InnateDB, Macrophage; PMID 12600985, 16140744]; Myd88 [HPRD, InnateDB, Lit-BM-17, Macrophage; PMID 15665823, 17018642, 16236719]; Naa25 [KEGG]; Napsa [KEGG]; Nckap1 [KEGG]; Osgepl1 [KEGG]; Rela [HINT, IntAct; PMID 20237317, 25159141]; Sgta [InnateDB, Lit-BM-17; PMID 21988832]; Xpo1 [HPRD, InnateDB; PMID 15556946]

Target: Irf5
Identifier: P56477
Protein name: Interferon regulatory factor 5